A KEGG organism pathway
Organism: Vitis vinifera (wine grape) (Eukaryotes > Plants > Eudicots > Grape family)
Genes are placed on KEGG's reference pathway by orthology. The organism may not use every step.

Reactions
5-Carboxy-2-pentenoyl-CoA => (3S)-3-Hydroxyadipyl-CoA. 5-Carboxy-2-pentenoyl-CoA + H2O <=> (3S)-3-Hydroxyadipyl-CoA (R06942, EC 4.2.1.17). Catalysed by enoyl-CoA hydratase: 100246523.
(3S)-3-Hydroxyadipyl-CoA => 3-Oxoadipyl-CoA. (3S)-3-Hydroxyadipyl-CoA + NAD+ <=> 3-Oxoadipyl-CoA + NADH + H+ (R06941, EC 1.1.1.157). Catalysed by 3-hydroxybutyryl-CoA dehydrogenase: 100246999.
Phenylpyruvate <=> L-Phenylalanine. L-Phenylalanine + 2-Oxoglutarate <=> Phenylpyruvate + L-Glutamate (R00694, EC 2.6.1.1, 2.6.1.5, 2.6.1.9). Catalysed by aspartate aminotransferase, chloroplastic: 100242364; tyrosine aminotransferase: 100241782, 100242005, 100253895, 100259032; histidinol-phosphate aminotransferase: 100241697, 100255576; aspartate aminotransferase, cytoplasmic: 100256163, 100268005; aspartate aminotransferase, mitochondrial: 100243028, 100254127; bifunctional aspartate aminotransferase and glutamate/aspartate-prephenate aminotransferase: 100245826, 104882479.
Phenylpyruvate => 2-Hydroxyphenylacetate. Phenylpyruvate + Oxygen <=> 2-Hydroxyphenylacetate + CO2 (R01372, EC 1.13.11.27). Catalysed by 4-hydroxyphenylpyruvate dioxygenase: 100248785.
Phenylpyruvate <=> 2-Hydroxy-3-phenylpropenoate (R01378, EC 5.3.2.1). Catalysed by phenylpyruvate tautomerase: 100251764, 100256897, 100266836.
2-Phenylacetamide => Phenylacetic acid. 2-Phenylacetamide + H2O <=> Phenylacetic acid + Ammonia (R02540, EC 3.5.1.4). Catalysed by amidase: 100240917, 100245248, 100250374, 100252118, 100260628, 100265841.
L-Phenylalanine => trans-Cinnamate. L-Phenylalanine <=> trans-Cinnamate + Ammonia (R00697, EC 4.3.1.24). Catalysed by phenylalanine ammonia-lyase: 100233012, 100240904, 100241377, 100241575, PAL (100245997), 100251137, 100252889, 100255939, 100256293, 100263160, 100266224, 100266593, 100853659, 100855356.
L-Phenylalanine => Phenethylamine. L-Phenylalanine <=> Phenethylamine + CO2 (R00699, EC 4.1.1.28). Catalysed by aromatic-L-amino-acid/L-tryptophan decarboxylase: 100240846, 100251450, 100254909, 100263224, 100266935.
Phenethylamine <=> Phenylacetaldehyde. Phenethylamine + Oxygen + H2O <=> Phenylacetaldehyde + Ammonia + Hydrogen peroxide (R02613, EC 1.4.3.21). Catalysed by primary-amine oxidase: 100244323, 100249520, 100251211, 100259696, 100259834, 100267280, 100853400, 104879502.

The pathway described above: Phenylalanine metabolism - Vitis vinifera (wine grape)
KEGG pathway vvi00360
Class: Metabolism > Amino acid metabolism
